UDP-alpha-D-xylose biosynthesis in Adineta ricciae

Class: Nucleotide-sugar biosynthesis. Proteins placed by automatic annotation (unreviewed entries).

Sub-pathway: UDP-alpha-D-xylose from UDP-alpha-D-glucuronate
Step 1 of 1: UDP-glucuronate decarboxylase (EC 4.1.1.35). Genes: XAT740_LOCUS54573 (A0A813N690), XAT740_LOCUS12135 (A0A814FA53), XAT740_LOCUS12164 (A0A814FBD2), XAT740_LOCUS54596 (A0A816EEY5)
  UDP-alpha-D-glucuronate + H(+) = UDP-alpha-D-xylose + CO2 [RHEA:23916]
